A KEGG organism pathway
Organism: Cellulomonas wangsupingiae (Prokaryotes > Bacteria > Actinomycetota > Cellulomonas)
The steps and any description are KEGG's general ones. This genome's genes are matched to them by orthology.

Reaction sequence 1
(1) Acetyl-CoA + Oxaloacetate <=> Citrate. Citrate + CoA <=> Acetyl-CoA + H2O + Oxaloacetate (R00351, EC 2.3.3.1). Catalysed by citrate synthase: NP075_05090.
(2) Citrate <=> Isocitrate. Citrate <=> cis-Aconitate + H2O (R01325, EC 4.2.1.3). Catalysed by aconitate hydratase: NP075_08865. Then: Isocitrate <=> cis-Aconitate + H2O (R01900, EC 4.2.1.3). Catalysed by aconitate hydratase: NP075_08865. Alternatively: Citrate <=> Isocitrate (R01324, EC 4.2.1.3). Catalysed by aconitate hydratase: NP075_08865.
(3) Isocitrate => 2-Oxoglutarate. Isocitrate + NADP+ <=> Oxalosuccinate + NADPH + H+ (R01899, EC 1.1.1.42). Catalysed by isocitrate dehydrogenase: NP075_13165. Then: Oxalosuccinate <=> 2-Oxoglutarate + CO2 (R00268, EC 1.1.1.42). Catalysed by isocitrate dehydrogenase: NP075_13165. Alternatively: Isocitrate + NADP+ <=> 2-Oxoglutarate + CO2 + NADPH + H+ (R00267, EC 1.1.1.42). Catalysed by isocitrate dehydrogenase: NP075_13165.
(4) 2-Oxoglutarate + Enzyme N6-(lipoyl)lysine => [Dihydrolipoyllysine-residue succinyltransferase] S-succinyldihydrolipoyllysine. 2-Oxoglutarate + Thiamin diphosphate <=> 3-Carboxy-1-hydroxypropyl-ThPP + CO2 (R00621, EC 1.2.4.2). Catalysed by multifunctional 2-oxoglutarate metabolism enzyme: NP075_06175. Then: 3-Carboxy-1-hydroxypropyl-ThPP + Enzyme N6-(lipoyl)lysine <=> [Dihydrolipoyllysine-residue succinyltransferase] S-succinyldihydrolipoyllysine + Thiamin diphosphate (R03316, EC 1.2.4.2). Catalysed by multifunctional 2-oxoglutarate metabolism enzyme: NP075_06175. Alternatively: 2-Oxoglutarate + Enzyme N6-(lipoyl)lysine <=> [Dihydrolipoyllysine-residue succinyltransferase] S-succinyldihydrolipoyllysine + CO2 (R01700, EC 1.2.4.2). Catalysed by multifunctional 2-oxoglutarate metabolism enzyme: NP075_06175.
(5) [Dihydrolipoyllysine-residue succinyltransferase] S-succinyldihydrolipoyllysine <=> Succinyl-CoA + Enzyme N6-(dihydrolipoyl)lysine. Succinyl-CoA + Enzyme N6-(dihydrolipoyl)lysine <=> CoA + [Dihydrolipoyllysine-residue succinyltransferase] S-succinyldihydrolipoyllysine (R02570, EC 2.3.1.61). Catalysed by multifunctional 2-oxoglutarate metabolism enzyme: NP075_06175.
(6) Enzyme N6-(dihydrolipoyl)lysine <=> Enzyme N6-(lipoyl)lysine. Enzyme N6-(dihydrolipoyl)lysine + NAD+ <=> Enzyme N6-(lipoyl)lysine + NADH + H+ (R07618, EC 1.8.1.4). Catalysed by dihydrolipoyl dehydrogenase: lpdA (NP075_11070).
(7) Succinyl-CoA <=> Succinate. ATP + Succinate + CoA <=> ADP + Orthophosphate + Succinyl-CoA (R00405, EC 6.2.1.5). Catalysed by succinyl-CoA synthetase alpha subunit: sucD (NP075_13215); succinyl-CoA synthetase beta subunit: sucC (NP075_13220).
(8) Succinate <=> Fumarate. Quinone + Succinate <=> Hydroquinone + Fumarate (R02164, EC 1.3.5.1). Catalysed by succinate dehydrogenase flavoprotein subunit: sdhA (NP075_05185), NP075_09990, NP075_15840; succinate dehydrogenase iron-sulfur subunit: NP075_05180, NP075_09985; succinate dehydrogenase cytochrome b subunit: sdhC (NP075_05195), NP075_09995; succinate dehydrogenase membrane anchor subunit: NP075_05190.
(9) Fumarate <=> (S)-Malate. (S)-Malate <=> Fumarate + H2O (R01082, EC 4.2.1.2). Catalysed by fumarate hydratase, class II: NP075_04945.
(10) (S)-Malate => Oxaloacetate. (S)-Malate + NAD+ <=> Oxaloacetate + NADH + H+ (R00342, EC 1.1.1.37). Catalysed by malate dehydrogenase: NP075_00370, NP075_13150. Alternatively: (S)-Malate + Quinone <=> Oxaloacetate + Hydroquinone (R00361, EC 1.1.5.4). Catalysed by malate dehydrogenase (quinone): mqo (NP075_09945).

Reaction sequence 2
(1) Pyruvate + Thiamin diphosphate => 2-(alpha-Hydroxyethyl)thiamine diphosphate. Pyruvate + Thiamin diphosphate <=> 2-(alpha-Hydroxyethyl)thiamine diphosphate + CO2 (R00014, EC 1.2.4.1). Catalysed by pyruvate dehydrogenase E1 component: aceE (NP075_11305).
(2) 2-(alpha-Hydroxyethyl)thiamine diphosphate + Enzyme N6-(lipoyl)lysine <=> [Dihydrolipoyllysine-residue acetyltransferase] S-acetyldihydrolipoyllysine + Thiamin diphosphate (R03270, EC 1.2.4.1). Catalysed by pyruvate dehydrogenase E1 component: aceE.
(3) [Dihydrolipoyllysine-residue acetyltransferase] S-acetyldihydrolipoyllysine <=> Acetyl-CoA + Enzyme N6-(dihydrolipoyl)lysine. Acetyl-CoA + Enzyme N6-(dihydrolipoyl)lysine <=> CoA + [Dihydrolipoyllysine-residue acetyltransferase] S-acetyldihydrolipoyllysine (R02569, EC 2.3.1.12). Catalysed by pyruvate dehydrogenase E2 component (dihydrolipoyllysine-residue acetyltransferase): sucB (NP075_11075).
- Alternative to steps 1-3: Pyruvate => Acetyl-CoA. Pyruvate + CoA + NAD+ <=> Acetyl-CoA + CO2 + NADH + H+ (R00209, EC 1.2.1.104). Catalysed by pyruvate dehydrogenase E1 component: aceE; dihydrolipoyl dehydrogenase: lpdA; pyruvate dehydrogenase E2 component (dihydrolipoyllysine-residue acetyltransferase): sucB.
(4) Enzyme N6-(dihydrolipoyl)lysine <=> Enzyme N6-(lipoyl)lysine. Reaction R07618 (lpdA), as in step 6 of reaction sequence 1.

Further reactions
- Oxaloacetate => Phosphoenolpyruvate. GTP + Oxaloacetate <=> GDP + Phosphoenolpyruvate + CO2 (R00431, EC 4.1.1.32). Catalysed by phosphoenolpyruvate carboxykinase (GTP): NP075_00220.
- Oxaloacetate => Phosphoenolpyruvate. ITP + Oxaloacetate <=> IDP + Phosphoenolpyruvate + CO2 (R00726, EC 4.1.1.32). Catalysed by phosphoenolpyruvate carboxykinase (GTP): NP075_00220.

Compounds on the reference map, across all species
Pyruvate; Acetyl-CoA; 2-Oxoglutarate; Oxaloacetate; Succinate; Thiamin diphosphate; Phosphoenolpyruvate; Succinyl-CoA; Fumarate; (S)-Malate; Citrate; Isocitrate; cis-Aconitate; 2-(alpha-Hydroxyethyl)thiamine diphosphate; Oxalosuccinate; 3-Carboxy-1-hydroxypropyl-ThPP; Enzyme N6-(lipoyl)lysine; Enzyme N6-(dihydrolipoyl)lysine; [Dihydrolipoyllysine-residue succinyltransferase] S-succinyldihydrolipoyllysine; [Dihydrolipoyllysine-residue acetyltransferase] S-acetyldihydrolipoyllysine

Name of this pathway: Citrate cycle (TCA cycle) - Cellulomonas wangsupingiae
KEGG pathway cwn00020
Class: Metabolism > Carbohydrate metabolism

The citrate cycle (TCA cycle, Krebs cycle) is an important aerobic pathway for the final steps of the oxidation of carbohydrates and fatty acids. The cycle starts with acetyl-CoA, the activated form of acetate, derived from glycolysis and pyruvate oxidation for carbohydrates and from beta oxidation of fatty acids. The two-carbon acetyl group in acetyl-CoA is transferred to the four-carbon compound of oxaloacetate to form the six-carbon compound of citrate. In a series of reactions two carbons in citrate are oxidized to CO2 and the reaction pathway supplies NADH for use in the oxidative phosphorylation and other metabolic processes. The pathway also supplies important precursor metabolites including 2-oxoglutarate. At the end of the cycle the remaining four-carbon part is transformed back to oxaloacetate. According to the genome sequence data, many organisms seem to lack genes for the full cycle, but contain genes for specific segments.

Modules complete in this genome
- Citrate cycle, first carbon oxidation, oxaloacetate => 2-oxoglutarate (M00010)
- Citrate cycle, second carbon oxidation, 2-oxoglutarate => oxaloacetate (M00011)
- Citrate cycle (TCA cycle, Krebs cycle) (M00009)
- Pyruvate oxidation, pyruvate => acetyl-CoA (M00307)

Related pathways
- Glycolysis / Gluconeogenesis; Ascorbate and aldarate metabolism; Fatty acid biosynthesis; Fatty acid degradation; Oxidative phosphorylation; Arginine biosynthesis; Alanine, aspartate and glutamate metabolism; Valine, leucine and isoleucine degradation; Tyrosine metabolism; D-Amino acid metabolism; Glyoxylate and dicarboxylate metabolism
